Pathway: Steroid biosynthesis - Glycine max (soybean)
KEGG pathway gmx00100
Organism: Glycine max (soybean) (Eukaryotes > Plants > Eudicots > Pea family)
Derived from the reference map by orthology, which does not show that the pathway is active here.
Class: Metabolism > Lipid metabolism

Phytosterol biosynthesis, squalene 2,3-epoxide => campesterol/sitosterol (module M00917, complete in this genome)
(1) (S)-2,3-Epoxysqualene <=> Cycloartenol (R03200, EC 5.4.99.8). Catalysed by cycloartenol synthase: 100784662, 548054.
(2) Cycloartenol => 24-Methylidenecycloartanol. Cycloartenol + S-Adenosyl-L-methionine <=> 24-Methylidenecycloartanol + S-Adenosyl-L-homocysteine (R07481, EC 2.1.1.41). Catalysed by sterol 24-C-methyltransferase: 100796978, 100817534, 100818061, 548073.
(3) 24-Methylidenecycloartanol => 3beta-Hydroxy-4beta,14alpha-dimethyl-9beta,19-cyclo-5alpha-ergost-24(24(1))-en-4alpha-carboxylate. 24-Methylidenecycloartanol + 6 Ferrocytochrome b5 + 3 Oxygen + 6 H+ <=> 3beta-Hydroxy-4beta,14alpha-dimethyl-9beta,19-cyclo-5alpha-ergost-24(24(1))-en-4alpha-carboxylate + 6 Ferricytochrome b5 + 4 H2O (R12377, EC 1.14.18.10). Catalysed by plant 4,4-dimethylsterol C-4alpha-methyl-monooxygenase: 100785755, 100793153, 100793785.
(4) 3beta-Hydroxy-4beta,14alpha-dimethyl-9beta,19-cyclo-5alpha-ergost-24(24(1))-en-4alpha-carboxylate => Cycloeucalenone. 3beta-Hydroxy-4beta,14alpha-dimethyl-9beta,19-cyclo-5alpha-ergost-24(24(1))-en-4alpha-carboxylate + NAD+ <=> Cycloeucalenone + NADH + CO2 + H+ (R12371, EC 1.1.1.418). Catalysed by plant 3beta-hydroxysteroid-4alpha-carboxylate 3-dehydrogenase: 100794808, 100799363, 100800800, 100809319, 100814147, 100815785, 100816854.
(5) Cycloeucalenone => Cycloeucalenol. Reaction R12399. No gene is listed for this step.
(6) Cycloeucalenol <=> Obtusifoliol (R03775, EC 5.5.1.9). Catalysed by cycloeucalenol cycloisomerase: 100777966, 100780309.
(7) Obtusifoliol => 4alpha-Methyl-5alpha-ergosta-8,14,24(28)-trien-3beta-ol. Obtusifoliol + 3 [Reduced NADPH---hemoprotein reductase] + 3 Oxygen <=> 4alpha-Methyl-5alpha-ergosta-8,14,24(28)-trien-3beta-ol + Formate + 3 [Oxidized NADPH---hemoprotein reductase] + 4 H2O (R05731, EC 1.14.14.154). Catalysed by sterol 14alpha-demethylase: 100799526, 100810799.
(8) 4alpha-Methyl-5alpha-ergosta-8,14,24(28)-trien-3beta-ol => 4alpha-Methylfecosterol. 4alpha-Methyl-5alpha-ergosta-8,14,24(28)-trien-3beta-ol + NADPH + H+ <=> 4alpha-Methylfecosterol + NADP+ (R07483, EC 1.3.1.70). Catalysed by Delta14-sterol reductase: 100805994.
(9) 4alpha-Methylfecosterol <=> 24-Methylenelophenol (R07484, EC 5.3.3.5). Catalysed by cholestenol Delta-isomerase: 100783250, 100783787, 100815125.
(10) 24-Methylenelophenol => 24-Ethylidenelophenol. S-Adenosyl-L-methionine + 24-Methylenelophenol <=> S-Adenosyl-L-homocysteine + 24-Ethylidenelophenol (R05776, EC 2.1.1.143). Catalysed by 24-methylenesterol C-methyltransferase: SMT2-2 (100791154), SMT2-1 (100804517).
(11) 24-Ethylidenelophenol => 4alpha-Carboxy-stigmasta-7,24(24(1))-dien-3beta-ol. 24-Ethylidenelophenol + 6 Ferrocytochrome b5 + 3 Oxygen + 6 H+ <=> 4alpha-Carboxy-stigmasta-7,24(24(1))-dien-3beta-ol + 6 Ferricytochrome b5 + 4 H2O (R12379, EC 1.14.18.11). Catalysed by plant 4alpha-monomethylsterol monooxygenase: 100790183, 100816716.
(12) 4alpha-Carboxy-stigmasta-7,24(24(1))-dien-3beta-ol => Avenastenone. 4alpha-Carboxy-stigmasta-7,24(24(1))-dien-3beta-ol + NAD+ <=> Avenastenone + NADH + CO2 + H+ (R12376, EC 1.1.1.418). Catalysed by plant 3beta-hydroxysteroid-4alpha-carboxylate 3-dehydrogenase: 100794808, 100799363, 100800800, 100809319, 100814147, 100815785, 100816854.
(13) Avenastenone => Delta7-Avenasterol. Reaction R12401. No gene is listed for this step.
(14) Delta7-Avenasterol => 5-Dehydroavenasterol. Delta7-Avenasterol + 2 Ferrocytochrome b5 + Oxygen + 2 H+ <=> 5-Dehydroavenasterol + 2 Ferricytochrome b5 + 2 H2O (R07486, EC 1.14.19.20). Catalysed by Delta7-sterol 5-desaturase: 100782638, 100790906.
(15) 5-Dehydroavenasterol <=> Isofucosterol (R07487, EC 1.3.1.21). Catalysed by 7-dehydrocholesterol reductase: 102659420.
(16) Isofucosterol => beta-Sitosterol. Isofucosterol + NADPH + H+ <=> beta-Sitosterol + NADP+ (R07488, EC 1.3.1.-). Catalysed by Delta24-sterol reductase: 100791799, 100814521.
(17) From the product of step 9: 24-Methylenelophenol => 3beta-Hydroxyergosta-7,24(24(1))-dien-4alpha-carboxylate. 24-Methylenelophenol + 6 Ferrocytochrome b5 + 3 Oxygen + 6 H+ <=> 3beta-Hydroxyergosta-7,24(24(1))-dien-4alpha-carboxylate + 6 Ferricytochrome b5 + 4 H2O (R12378, EC 1.14.18.11). Catalysed by plant 4alpha-monomethylsterol monooxygenase: 100790183, 100816716.
(18) 3beta-Hydroxyergosta-7,24(24(1))-dien-4alpha-carboxylate => Episterone. 3beta-Hydroxyergosta-7,24(24(1))-dien-4alpha-carboxylate + NAD+ <=> Episterone + NADH + CO2 + H+ (R12375, EC 1.1.1.418). Catalysed by plant 3beta-hydroxysteroid-4alpha-carboxylate 3-dehydrogenase: 100794808, 100799363, 100800800, 100809319, 100814147, 100815785, 100816854.
(19) Episterone => Episterol. Reaction R12400. No gene is listed for this step.
(20) Episterol => 5-Dehydroepisterol. Episterol + 2 Ferrocytochrome b5 + Oxygen + 2 H+ <=> 5-Dehydroepisterol + 2 Ferricytochrome b5 + 2 H2O (R07491, EC 1.14.19.20). Catalysed by Delta7-sterol 5-desaturase: 100782638, 100790906.
(21) 5-Dehydroepisterol <=> 24-Methylenecholesterol (R07492, EC 1.3.1.21). Catalysed by 7-dehydrocholesterol reductase: 102659420.
(22) 24-Methylenecholesterol => Campesterol. 24-Methylenecholesterol + NADPH + H+ <=> Campesterol + NADP+ (R07493, EC 1.3.1.-). Catalysed by Delta24-sterol reductase: 100791799, 100814521.

Cholesterol biosynthesis, FPP => cholesterol (module M00101, partly present)
(1) trans,trans-Farnesyl diphosphate => Presqualene diphosphate. 2 trans,trans-Farnesyl diphosphate <=> Diphosphate + Presqualene diphosphate (R00702, EC 2.5.1.21). Catalysed by farnesyl-diphosphate farnesyltransferase: 100775983, 547940.
(2) Presqualene diphosphate => Squalene. Presqualene diphosphate + NADPH + H+ <=> Diphosphate + Squalene + NADP+ (R02872, EC 2.5.1.21). Catalysed by farnesyl-diphosphate farnesyltransferase: 100775983, 547940.
(3) Squalene => (S)-2,3-Epoxysqualene. Squalene + Oxygen + [Reduced NADPH---hemoprotein reductase] <=> (S)-2,3-Epoxysqualene + [Oxidized NADPH---hemoprotein reductase] + H2O (R02874, EC 1.14.14.17). Catalysed by squalene monooxygenase: 100795027, 100795522, 100796946, 100800329, 100804406, 100808856, 100810547, 100820031.
(4) (S)-2,3-Epoxysqualene => Lanosterol. Reaction R03199. No gene is listed for this step.
(5) Lanosterol => 4,4-Dimethyl-5alpha-cholesta-8,14,24-trien-3beta-ol. Lanosterol + 3 [Reduced NADPH---hemoprotein reductase] + 3 Oxygen <=> 4,4-Dimethyl-5alpha-cholesta-8,14,24-trien-3beta-ol + Formate + 3 [Oxidized NADPH---hemoprotein reductase] + 4 H2O (R05640, EC 1.14.14.154). Catalysed by sterol 14alpha-demethylase: 100799526, 100810799.
(6) 4,4-Dimethyl-5alpha-cholesta-8,14,24-trien-3beta-ol => 14-Demethyllanosterol. 14-Demethyllanosterol + NADP+ <=> 4,4-Dimethyl-5alpha-cholesta-8,14,24-trien-3beta-ol + NADPH + H+ (R05639, EC 1.3.1.70). Catalysed by Delta14-sterol reductase: 100805994.
(7) 14-Demethyllanosterol => 4alpha-Methylzymosterol-4-carboxylate. Reaction R07509. No gene is listed for this step.
(8) 4alpha-Methylzymosterol-4-carboxylate => 3-Keto-4-methylzymosterol. Reaction R07494. No gene is listed for this step.
(9) 3-Keto-4-methylzymosterol => 4alpha-Methylzymosterol. Reaction R07495. No gene is listed for this step.
(10) 4alpha-Methylzymosterol => 4alpha-Carboxy-5alpha-cholesta-8,24-dien-3beta-ol. Reaction R12403. No gene is listed for this step.
(11) 4alpha-Carboxy-5alpha-cholesta-8,24-dien-3beta-ol => Zymosterone. Reaction R12404. No gene is listed for this step.
(12) Zymosterone => Zymosterol. Reaction R12405. No gene is listed for this step.
(13) Zymosterol <=> 5alpha-Cholest-8-en-3beta-ol. Zymosterol + NADPH + H+ <=> 5alpha-Cholest-8-en-3beta-ol + NADP+ (R07498, EC 1.3.1.72). Catalysed by Delta24-sterol reductase: 100791799, 100814521.
(14) 5alpha-Cholest-8-en-3beta-ol => Lathosterol. Lathosterol <=> 5alpha-Cholest-8-en-3beta-ol (R03353, EC 5.3.3.5). Catalysed by cholestenol Delta-isomerase: 100783250, 100783787, 100815125.
(15) Lathosterol => 7-Dehydrocholesterol. Lathosterol + 2 Ferrocytochrome b5 + Oxygen + 2 H+ <=> 7-Dehydrocholesterol + 2 Ferricytochrome b5 + 2 H2O (R07215, EC 1.14.19.20). Catalysed by Delta7-sterol 5-desaturase: 100782638, 100790906.
(16) 7-Dehydrocholesterol => Cholesterol. Cholesterol + NAD+ <=> 7-Dehydrocholesterol + NADH + H+ (R01451, EC 1.3.1.21). Catalysed by 7-dehydrocholesterol reductase: 102659420. Alternatively: Cholesterol + NADP+ <=> 7-Dehydrocholesterol + NADPH + H+ (R01456, EC 1.3.1.21). Catalysed by 7-dehydrocholesterol reductase: 102659420.

Further reactions
* Zymosterol => Fecosterol. S-Adenosyl-L-methionine + Zymosterol <=> S-Adenosyl-L-homocysteine + Fecosterol (R04427, EC 2.1.1.41). Catalysed by sterol 24-C-methyltransferase: 100796978, 100817534, 100818061, 548073.
* beta-Sitosterol => Stigmasterol. beta-Sitosterol + NADPH + H+ + Oxygen <=> Stigmasterol + NADP+ + 2 H2O (R07489, EC 1.14.19.41). Catalysed by sterol 22-desaturase: 100787616, 100808148.
* Episterol => 5,7,24(28)-Ergostatrienol. Episterol + 2 Ferrocytochrome b5 + Oxygen + 2 H+ <=> 5,7,24(28)-Ergostatrienol + 2 Ferricytochrome b5 + 2 H2O (R07505). Catalysed by Delta7-sterol 5-desaturase: 100782638, 100790906.
* 24-Methylenecholesterol => 24-epi-Campesterol. 24-Methylenecholesterol + NADPH + H+ <=> 24-epi-Campesterol + NADP+ (R11096, EC 1.3.1.-). Catalysed by Delta24-sterol reductase: 100791799, 100814521.
* 24-epi-Campesterol => Brassicasterol. 24-epi-Campesterol + NADPH + H+ + Oxygen <=> Brassicasterol + NADP+ + 2 H2O (R11097, EC 1.14.19.41). Catalysed by sterol 22-desaturase: 100787616, 100808148.
* Lanosterol <=> 24,25-Dihydrolanosterol. Lanosterol + NADPH + H+ <=> 24,25-Dihydrolanosterol + NADP+ (R03689, EC 1.3.1.72). Catalysed by Delta24-sterol reductase: 100791799, 100814521.
* Lanosterol => 4,4-Dimethyl-5alpha-cholesta-8,14,24-trien-3beta-ol. Lanosterol + 6 Reduced ferredoxin + 6 H+ + 3 Oxygen <=> 4,4-Dimethyl-5alpha-cholesta-8,14,24-trien-3beta-ol + Formate + 6 Oxidized ferredoxin + 4 H2O (R12323, EC 1.14.15.36). Catalysed by sterol 14alpha-demethylase: 100799526, 100810799.
* 14-Demethyllanosterol <=> 4,4-Dimethyl-5alpha-cholesta-8-en-3beta-ol. 14-Demethyllanosterol + NADPH + H+ <=> 4,4-Dimethyl-5alpha-cholesta-8-en-3beta-ol + NADP+ (R07499, EC 1.3.1.72). Catalysed by Delta24-sterol reductase: 100791799, 100814521.
* Zymosterol <=> 5alpha-Cholesta-7,24-dien-3beta-ol (R04804, EC 5.3.3.5). Catalysed by cholestenol Delta-isomerase: 100783250, 100783787, 100815125.
* 7-Dehydrodesmosterol <=> 7-Dehydrocholesterol. 7-Dehydrodesmosterol + NADPH + H+ <=> 7-Dehydrocholesterol + NADP+ (R07507, EC 1.3.1.72). Catalysed by Delta24-sterol reductase: 100791799, 100814521.
* Lathosterol <=> 5alpha-Cholesta-7,24-dien-3beta-ol. Lathosterol + NADP+ <=> 5alpha-Cholesta-7,24-dien-3beta-ol + NADPH + H+ (R05703, EC 1.3.1.72). Catalysed by Delta24-sterol reductase: 100791799, 100814521.
* Cholesterol <=> Desmosterol. Cholesterol + NADP+ <=> Desmosterol + H+ + NADPH (R01457, EC 1.3.1.72). Catalysed by Delta24-sterol reductase: 100791799, 100814521.
* Cholesterol ester => Cholesterol. Cholesterol ester + H2O <=> Cholesterol + Fatty acid (R01462, EC 3.1.1.13). Catalysed by lysosomal acid lipase/cholesteryl ester hydrolase: 100780409, 100793776, 100797741, 100799092, 100800336, 100803830, 100803910, 100813661, 100814197; TAG lipase / steryl ester hydrolase / phospholipase A2 / LPA acyltransferase: SDP1-4 (100791261), SDP1 (100807526), SDP1-3 (100816093), SDP1-1 (100817268).

Modules complete in this genome
* Phytosterol biosynthesis, squalene 2,3-epoxide => campesterol/sitosterol (M00917)
